A KEGG organism pathway
Organism: Ostrinia furnacalis (Asian corn borer) (Eukaryotes > Animals > Insects > Lepidoptera)
Genes are placed on KEGG's reference pathway by orthology. The organism may not use every step.

Reaction sequence 1
1) [Protein]-L-serine => (Xyl)1 (Ser)1. UDP-D-xylose + [Protein]-L-serine <=> UDP + G00154 (R05925, EC 2.4.2.26). Catalysed by protein xylosyltransferase: oxt (114356578).
2) (Xyl)1 (Ser)1 => (Gal)1 (Xyl)1 (Ser)1. UDP-D-galactose + G00154 <=> UDP + G00155 (R05926, EC 2.4.1.133). Catalysed by xylosylprotein 4-beta-galactosyltransferase: beta4GalT7 (114355401).
3) (Gal)1 (Xyl)1 (Ser)1 => (Gal)2 (Xyl)1 (Ser)1. UDP-D-galactose + G00155 <=> UDP + G00156 (R05927, EC 2.4.1.134). Catalysed by galactosylxylosylprotein 3-beta-galactosyltransferase: beta3GalTII (114352165).
4) (Gal)2 (Xyl)1 (Ser)1 => (Gal)2 (GlcA)1 (Xyl)1 (Ser)1. UDP-D-glucuronate + G00156 <=> UDP + G00157 (R05928, EC 2.4.1.135). Catalysed by galactosylgalactosylxylosylprotein 3-beta-glucuronosyltransferase 3: GlcAT-I (114353479).

Reaction sequence 2
1) (Gal)2 (GlcA)1 (Xyl)1 (Ser)1 => (Gal)2 (GlcA)1 (GlcNAc)1 (Xyl)1 (Ser)1. UDP-N-acetyl-D-glucosamine + G00157 <=> UDP + G00162 (R05930, EC 2.4.1.223). Catalysed by alpha-1,4-N-acetylglucosaminyltransferase EXTL3: botv (114352184).
2) (Gal)2 (GlcA)1 (GlcNAc)1 (Xyl)1 (Ser)1 => (Gal)2 (GlcA)2 (GlcNAc)1 (Xyl)1 (Ser)1. UDP-D-glucuronate + G00162 <=> UDP + G00163 (R05935, EC 2.4.1.225). Catalysed by glucuronyl/N-acetylglucosaminyl transferase EXT1: ttv (114349767); glucuronyl/N-acetylglucosaminyl transferase EXT2: sotv (114352413).
3) (Gal)2 (GlcA)2 (GlcNAc)1 (Xyl)1 (Ser)1 => (Gal)2 (GlcA)2 (GlcNAc)2 (Xyl)1 (Ser)1. UDP-N-acetyl-D-glucosamine + G00163 <=> UDP + G00164 (R05936, EC 2.4.1.224). Catalysed by alpha-1,4-N-acetylglucosaminyltransferase EXTL3: botv.

Further reactions
G00164 + UDP-D-glucuronate <=> G00165 + UDP (R10138, EC 2.4.1.225). Catalysed by glucuronyl/N-acetylglucosaminyl transferase EXT1: ttv; glucuronyl/N-acetylglucosaminyl transferase EXT2: sotv.
G00165 + UDP-N-acetyl-D-glucosamine <=> G13062 + UDP (R10139, EC 2.4.1.224). Catalysed by glucuronyl/N-acetylglucosaminyl transferase EXT1: ttv; glucuronyl/N-acetylglucosaminyl transferase EXT2: sotv.

Other genes on the map
sfl (114358519): bifunctional heparan sulfate N-deacetylase/N-sulfotransferase [K02577; EC 3.5.1.-, 2.8.2.8]
Hsepi (114351332): D-glucuronyl C5-epimerase [K01793; EC 5.1.3.17]
Hs2st (114362608): heparin sulfate O-sulfotransferase isoform X1 [K02513; EC 2.8.2.-]
Hs6st (114355677): heparan-sulfate 6-O-sulfotransferase 2 [K02514; EC 2.8.2.-]
Hs3st-B (114355176): heparan sulfate glucosamine 3-O-sulfotransferase 3B1 [K07809; EC 2.8.2.30]
Hs3st-A (114365546): heparan sulfate glucosamine 3-O-sulfotransferase 1 [K08104; EC 2.8.2.23]

Name of this pathway: Glycosaminoglycan biosynthesis - heparan sulfate / heparin - Ostrinia furnacalis (Asian corn borer)
KEGG pathway ofu00534
Class: Metabolism > Glycan biosynthesis and metabolism

Modules complete in this genome
Glycosaminoglycan biosynthesis, linkage tetrasaccharide (M00057)
Glycosaminoglycan biosynthesis, heparan sulfate backbone (M00059)
